Fatty acid biosynthesis in Krasilnikovia cinnamomea

Class: Lipid metabolism. Proteins placed by automatic annotation (unreviewed entries).

Member: beta-ketoacyl-[acyl-carrier-protein] synthase III (EC 2.3.1.180). Genes: fabH (EV385_4620, A0A4Q7ZQS6)
  malonyl-[ACP] + acetyl-CoA + H(+) = 3-oxobutanoyl-[ACP] + CO2 + CoA [RHEA:12080]
Member: beta-ketoacyl-[acyl-carrier-protein] synthase I (EC 2.3.1.41); beta-ketoacyl-[acyl-carrier-protein] synthase II (EC 2.3.1.179). Genes: EV385_4618 (A0A4Q7ZNW0)
  a fatty acyl-[ACP] + malonyl-[ACP] + H(+) = a 3-oxoacyl-[ACP] + holo-[ACP] + CO2 [RHEA:22836]
  (9Z)-hexadecenoyl-[ACP] + malonyl-[ACP] + H(+) = 3-oxo-(11Z)-octadecenoyl-[ACP] + holo-[ACP] + CO2 [RHEA:55040]
Other members. Genes: EV385_3465 (A0A4Q7ZL04), acpP (EV385_4619, A0A4Q7ZNW1)
